EMBL GEMs Myxococcus stipitatus DSM 14675: Transport, Inner Membrane
Organism: Myxococcus stipitatus DSM 14675
132 reactions and 54 genes.
The model file names no subsystems; reactions are grouped by the subsystem or pathway that their identifiers have in BiGG, VMH, KEGG or MetaCyc, so a group may be only a fragment of its pathway.

reaction | equation | compartment | EC | gene rule | PMID
1,2 diacylglycerol transport via flipping (periplasm to cytoplasm, n-C12:0) | 1,2-Diacyl-sn-glycerol (didodecanoyl, n-C12:0) [periplasm] => 1,2-Diacyl-sn-glycerol (didodecanoyl, n-C12:0) [cytosol] | several | - | - | -
1,2 diacylglycerol transport via flipping (periplasm to cytoplasm, n-C14:0) | 1,2-Diacyl-sn-glycerol (ditetradecanoyl, n-C14:0) [periplasm] => 1,2-Diacyl-sn-glycerol (ditetradecanoyl, n-C14:0) [cytosol] | several | - | - | -
1,2 diacylglycerol transport via flipping (periplasm to cytoplasm, n-C14:1) | 1,2-Diacyl-sn-glycerol (ditetradec-7-enoyl, n-C14:1) [periplasm] => 1,2-Diacyl-sn-glycerol (ditetradec-7-enoyl, n-C14:1) [cytosol] | several | - | - | -
1,2 diacylglycerol transport via flipping (periplasm to cytoplasm, n-C16:0) | 1,2-Diacyl-sn-glycerol (dihexadecanoyl, n-C16:0) [periplasm] => 1,2-Diacyl-sn-glycerol (dihexadecanoyl, n-C16:0) [cytosol] | several | - | - | -
1,2 diacylglycerol transport via flipping (periplasm to cytoplasm, n-C16:1) | 1,2-Diacyl-sn-glycerol (dihexadec-9-enoyl, n-C16:1) [periplasm] => 1,2-Diacyl-sn-glycerol (dihexadec-9-enoyl, n-C16:1) [cytosol] | several | - | - | -
1,2 diacylglycerol transport via flipping (periplasm to cytoplasm, n-C18:0) | 1,2-Diacyl-sn-glycerol (dioctadecanoyl, n-C18:0) [periplasm] => 1,2-Diacyl-sn-glycerol (dioctadecanoyl, n-C18:0) [cytosol] | several | - | - | -
1,2 diacylglycerol transport via flipping (periplasm to cytoplasm, n-C18:1) | 1,2-Diacyl-sn-glycerol (dioctadec-11-enoyl, n-C18:1) [periplasm] => 1,2-Diacyl-sn-glycerol (dioctadec-11-enoyl, n-C18:1) [cytosol] | several | - | - | -
2-Acyl-sn-glycero-3-phosphatidate (n-C14:1) transporter via facilitated diffusion (periplasm) | 2-tetradec-7-enoyl-sn-glycerol 3-phosphate [periplasm] => 2-tetradec-7-enoyl-sn-glycerol 3-phosphate [cytosol] | several | - | - | -
2-Acyl-sn-glycero-3-phosphoethanolamine (n-C12:0) transporter via facilitated diffusion (periplasm) | 2-Acyl-sn-glycero-3-phosphoethanolamine (n-C12:0) [periplasm] => 2-Acyl-sn-glycero-3-phosphoethanolamine (n-C12:0) [cytosol] | several | - | - | -
2-Acyl-sn-glycero-3-phosphoethanolamine (n-C14:0) transporter via facilitated diffusion (periplasm) | 2-Acyl-sn-glycero-3-phosphoethanolamine (n-C14:0) [periplasm] => 2-Acyl-sn-glycero-3-phosphoethanolamine (n-C14:0) [cytosol] | several | - | - | -
2-Acyl-sn-glycero-3-phosphoethanolamine (n-C14:1) transporter via facilitated diffusion (periplasm) | 2-Acyl-sn-glycero-3-phosphoethanolamine (n-C14:1) [periplasm] => 2-Acyl-sn-glycero-3-phosphoethanolamine (n-C14:1) [cytosol] | several | - | - | -
2-Acyl-sn-glycero-3-phosphoethanolamine (n-C16:0) transporter via facilitated diffusion (periplasm) | 2-Acyl-sn-glycero-3-phosphoethanolamine (n-C16:0) [periplasm] => 2-Acyl-sn-glycero-3-phosphoethanolamine (n-C16:0) [cytosol] | several | - | - | -
2-Acyl-sn-glycero-3-phosphoethanolamine (n-C16:1) transporter via facilitated diffusion (periplasm) | 2-Acyl-sn-glycero-3-phosphoethanolamine (n-C16:1) [periplasm] => 2-Acyl-sn-glycero-3-phosphoethanolamine (n-C16:1) [cytosol] | several | - | - | -
2-Acyl-sn-glycero-3-phosphoethanolamine (n-C18:0) transporter via facilitated diffusion (periplasm) | 2-Acyl-sn-glycero-3-phosphoethanolamine (n-C18:0) [periplasm] => 2-Acyl-sn-glycero-3-phosphoethanolamine (n-C18:0) [cytosol] | several | - | - | -
2-Acyl-sn-glycero-3-phosphoethanolamine (n-C18:1) transporter via facilitated diffusion (periplasm) | 2-Acyl-sn-glycero-3-phosphoethanolamine (n-C18:1) [periplasm] => 2-Acyl-sn-glycero-3-phosphoethanolamine (n-C18:1) [cytosol] | several | - | - | -
2-Acyl-sn-glycero-3-phosphoglycerol (n-C12:0) transporter via facilitated diffusion (periplasm) | 2-Acyl-sn-glycero-3-phosphoglycerol (n-C12:0) [periplasm] => 2-Acyl-sn-glycero-3-phosphoglycerol (n-C12:0) [cytosol] | several | - | - | -
2-Acyl-sn-glycero-3-phosphoglycerol (n-C14:0) transporter via facilitated diffusion (periplasm) | 2-Acyl-sn-glycero-3-phosphoglycerol (n-C14:0) [periplasm] => 2-Acyl-sn-glycero-3-phosphoglycerol (n-C14:0) [cytosol] | several | - | - | -
2-Acyl-sn-glycero-3-phosphoglycerol (n-C14:1) transporter via facilitated diffusion (periplasm) | 2-Acyl-sn-glycero-3-phosphoglycerol (n-C14:1) [periplasm] => 2-Acyl-sn-glycero-3-phosphoglycerol (n-C14:1) [cytosol] | several | - | - | -
2-Acyl-sn-glycero-3-phosphoglycerol (n-C16:0) transporter via facilitated diffusion (periplasm) | 2-Acyl-sn-glycero-3-phosphoglycerol (n-C16:0) [periplasm] => 2-Acyl-sn-glycero-3-phosphoglycerol (n-C16:0) [cytosol] | several | - | - | -
2-Acyl-sn-glycero-3-phosphoglycerol (n-C16:1) transporter via facilitated diffusion (periplasm) | 2-Acyl-sn-glycero-3-phosphoglycerol (n-C16:1) [periplasm] => 2-Acyl-sn-glycero-3-phosphoglycerol (n-C16:1) [cytosol] | several | - | - | -
2-Acyl-sn-glycero-3-phosphoglycerol (n-C18:0) transporter via facilitated diffusion (periplasm) | 2-Acyl-sn-glycero-3-phosphoglycerol (n-C18:0) [periplasm] => 2-Acyl-sn-glycero-3-phosphoglycerol (n-C18:0) [cytosol] | several | - | - | -
2-Acyl-sn-glycero-3-phosphoglycerol (n-C18:1) transporter via facilitated diffusion (periplasm) | 2-Acyl-sn-glycero-3-phosphoglycerol (n-C18:1) [periplasm] => 2-Acyl-sn-glycero-3-phosphoglycerol (n-C18:1) [cytosol] | several | - | - | -
2DHGLCNkt tpp | H+ [periplasm] + 2-Dehydro-D-gluconate [periplasm] => H+ [cytosol] + 2-Dehydro-D-gluconate [cytosol] | several | - | - | -
2-oxobutanoate transport out via proton symport (periplasm) | 2-Oxobutanoate [cytosol] + H+ [cytosol] => H+ [periplasm] + 2-Oxobutanoate [periplasm] | several | - | - | -
4-hydroxybenzoaldehyde transport in via proton symport  (periplasm) | H+ [periplasm] + 4-Hydroxybenzaldehyde [periplasm] => H+ [cytosol] + 4-Hydroxybenzaldehyde [cytosol] | several | - | - | -
4 hydroxyphenylacetate transport in via proton symport periplasm | H+ [periplasm] + 4-Hydroxyphenylacetate [periplasm] => H+ [cytosol] + 4-Hydroxyphenylacetate [cytosol] | several | - | WP_084668364.1 | -
Acetoacetate transport via proton symport  (periplasm) | Acetoacetate [periplasm] + H+ [periplasm] <=> Acetoacetate [cytosol] + H+ [cytosol] | several | - | WP_015346296.1 | -
N-Acetyl-D-glucosamine transport via PEP:Pyr PTS  (periplasm) | Phosphoenolpyruvate [cytosol] + N-Acetyl-D-glucosamine [periplasm] => N-Acetyl-D-glucosamine 6-phosphate [cytosol] + Pyruvate [cytosol] | several | - | WP_015352663.1 and WP_015352664.1 and WP_015352771.1 | -
Na+/Acetate symport (periplasm) | Acetate [periplasm] + Sodium [periplasm] <=> Acetate [cytosol] + Sodium [cytosol] | several | - | WP_015351997.1 | -
D-alanyl-D-alanine (DalaDala) transport via ABC system (periplasm) | ATP [cytosol] + H2O [cytosol] + D-Alanyl-D-alanine [periplasm] => ADP [cytosol] + D-Alanyl-D-alanine [cytosol] + H+ [cytosol] + Phosphate [cytosol] | several | - | - | -
L-arginine transport via ABC system (periplasm) | ATP [cytosol] + H2O [cytosol] + L-Arginine [periplasm] => ADP [cytosol] + L-Arginine [cytosol] + H+ [cytosol] + Phosphate [cytosol] | several | 3.6.3.21 | WP_015347282.1 and WP_044279327.1 | -
Arginine/agmatine antiport (periplasm) | Agmatine [cytosol] + L-Arginine [periplasm] <=> L-Arginine [cytosol] + Agmatine [periplasm] | several | - | WP_015346536.1 | -
Arsenite efflux via ATP hydrolysis (periplasm) | Arsenite [cytosol] + ATP [cytosol] + H2O [cytosol] => ADP [cytosol] + H+ [cytosol] + Phosphate [cytosol] + Arsenite [periplasm] | several | 3.6.3.16 | WP_015349638.1 | -
Arsenate reversible transport via symport (periplasm) | H+ [periplasm] + Arsenate [periplasm] <=> Arsenate [cytosol] + H+ [cytosol] | several | - | WP_015348206.1 | -
L-aspartate transport in via proton symport (periplasm) | L-Aspartate [periplasm] + H+ [periplasm] => L-Aspartate [cytosol] + H+ [cytosol] | several | - | WP_015348370.1 | -
Butanol transport via proton symport (periplasm) | H+ [periplasm] + Butanol [periplasm] <=> H+ [cytosol] + Butanol [cytosol] | several | - | - | -
Butanesulfonate transport via ABC system (periplasm) | ATP [cytosol] + H2O [cytosol] + Butanesulfonate [periplasm] => ADP [cytosol] + Butanesulfonate [cytosol] + H+ [cytosol] + Phosphate [cytosol] | several | - | WP_015348861.1 and WP_015348863.1 and WP_015348864.1 | -
Butyrate transport via proton symport, reversible (periplasm) | Butyrate (n-C4:0) [periplasm] + H+ [periplasm] <=> Butyrate (n-C4:0) [cytosol] + H+ [cytosol] | several | - | WP_015346296.1 | -
Benzaldehyde transport in via proton symport (periplasm) | H+ [periplasm] + Benzaldehyde [periplasm] => H+ [cytosol] + Benzaldehyde [cytosol] | several | - | - | -
Benzoate transport in via proton symport (periplasm) | H+ [periplasm] + Benzoate [periplasm] => H+ [cytosol] + Benzoate [cytosol] | several | - | WP_015349610.1 | -
Calcium transport via ABC system (periplasm) | ATP [cytosol] + H2O [cytosol] + Calcium [periplasm] => ADP [cytosol] + Calcium [cytosol] + H+ [cytosol] + Phosphate [cytosol] | several | 3.6.3.8 | WP_015352640.1 | -
L-Cysteinylglycine (Cys-Gly) transport via ABC system (periplasm) | ATP [cytosol] + H2O [cytosol] + Cys-Gly [periplasm] => ADP [cytosol] + Cys-Gly [cytosol] + H+ [cytosol] + Phosphate [cytosol] | several | - | - | -
CO2 transporter via diffusion (periplasm) | CO2 [periplasm] <=> CO2 [cytosol] | several | - | none (spontaneous) | -
P-cresol transport out via proton antiport (periplasm) | P-Cresol [cytosol] + H+ [periplasm] => H+ [cytosol] + P-Cresol [periplasm] | several | - | - | -
Chromate transport via ABC system (periplasm) | ATP [cytosol] + H2O [cytosol] + Chromate [periplasm] => ADP [cytosol] + H+ [cytosol] + Phosphate [cytosol] + Chromate [cytosol] | several | - | WP_015350809.1 and WP_015350810.1 and WP_015350811.1 and WP_015350812.1 | -
D-alanine transport in via proton symport (periplasm) | D-Alanine [periplasm] + H+ [periplasm] => D-Alanine [cytosol] + H+ [cytosol] | several | - | - | -
D-arabinose transport via proton antiport (periplasm) | H+ [periplasm] + D Arabinose [cytosol] => H+ [cytosol] + D Arabinose [periplasm] | several | - | WP_015348255.1 or WP_015349874.1 | -
Ethanesulfonate transport via ABC system (periplasm) | ATP [cytosol] + H2O [cytosol] + Ethanesulfonate [periplasm] => ADP [cytosol] + Ethanesulfonate [cytosol] + H+ [cytosol] + Phosphate [cytosol] | several | - | WP_015348861.1 and WP_015348863.1 and WP_015348864.1 | -
Ethanol reversible transport via diffusion (periplasm) | Ethanol [periplasm] <=> Ethanol [cytosol] | several | - | none (spontaneous) | -
Fatty-acid--CoA ligase (isobutanoate transport via vectoral Co-A coupling) | ATP [cytosol] + Coenzyme A [cytosol] + H+ [periplasm] + Isobutyrate [periplasm] => AMP [cytosol] + H+ [cytosol] + Diphosphate [cytosol] + Isobutyryl-CoA [cytosol] | several | - | WP_015351546.1 | -
Fatty-acid--CoA ligase (butanoate transport via vectoral Co-A coupling) | ATP [cytosol] + Coenzyme A [cytosol] + Butyrate (n-C4:0) [periplasm] + H+ [periplasm] => AMP [cytosol] + Butanoyl-CoA [cytosol] + H+ [cytosol] + Diphosphate [cytosol] | several | - | WP_015351546.1 | -
Fatty-acid--CoA ligase (isovalerate transport via vectoral Co-A coupling) | ATP [cytosol] + Coenzyme A [cytosol] + H+ [periplasm] + 3-Methylbutanoic acid [periplasm] => AMP [cytosol] + H+ [cytosol] + Diphosphate [cytosol] + Isovaleryl-CoA [cytosol] | several | - | WP_015351546.1 | -
Iron (III) transport via ABC system (GTP) (periplasm) | GTP [cytosol] + H2O [cytosol] + Fe3+ [periplasm] => Fe3+ [cytosol] + GDP [cytosol] + H+ [cytosol] + Phosphate [cytosol] | several | - | WP_015349734.1 | -
Enterochelin transport (secretion) | Enterochelin [cytosol] + H+ [periplasm] => H+ [cytosol] + Enterochelin [periplasm] | several | - | WP_084668139.1 | -
D-galacturonate transport via proton symport, reversible (periplasm) | D-Galacturonate [periplasm] + H+ [periplasm] <=> D-Galacturonate [cytosol] + H+ [cytosol] | several | - | WP_015351873.1 | -
D-glucuronate transport via proton symport, reversible (periplasm) | D-Glucuronate [periplasm] + H+ [periplasm] <=> D-Glucuronate [cytosol] + H+ [cytosol] | several | - | WP_015351873.1 | -
L-glutamine transport via ABC system (periplasm) | ATP [cytosol] + H2O [cytosol] + L-Glutamine [periplasm] => ADP [cytosol] + L-Glutamine [cytosol] + H+ [cytosol] + Phosphate [cytosol] | several | 3.6.3.21 | WP_015347282.1 and WP_044279327.1 | -
L-glutamate transport via proton symport, reversible (periplasm) | L-Glutamate [periplasm] + H+ [periplasm] <=> L-Glutamate [cytosol] + H+ [cytosol] | several | - | WP_015348370.1 | -
Glycolate transport via sodium symport (periplasm) | Glycolate [periplasm] + Sodium [periplasm] => Glycolate [cytosol] + Sodium [cytosol] | several | - | WP_015351997.1 | -
Glycerol transport via channel (periplasm) | Glycerol [cytosol] <=> Glycerol [periplasm] | several | - | none (spontaneous) | -
Glutathione export via ABC system (cytoplasm to periplasm) | ATP [cytosol] + Reduced glutathione [cytosol] + H2O [cytosol] => ADP [cytosol] + H+ [cytosol] + Phosphate [cytosol] + Reduced glutathione [periplasm] | several | - | - | -
H2O transport via diffusion (periplasm) | H2O [periplasm] <=> H2O [cytosol] | several | - | WP_015351088.1 (can also be spontaneous) | -
Hexanoate transport via proton symport, reversible (periplasm) | H+ [periplasm] + Hexanoate (n-C6:0) [periplasm] <=> H+ [cytosol] + Hexanoate (n-C6:0) [cytosol] | several | - | WP_015346296.1 | -
L-histidine transport via ABC system (periplasm) | ATP [cytosol] + H2O [cytosol] + L-Histidine [periplasm] => ADP [cytosol] + H+ [cytosol] + L-Histidine [cytosol] + Phosphate [cytosol] | several | 3.6.3.21 | WP_015347282.1 and WP_044279327.1 | -
Na+/myo-inositol symporter (periplasm) | Myo-Inositol [periplasm] + Sodium [periplasm] => Myo-Inositol [cytosol] + Sodium [cytosol] | several | - | WP_015352295.1 | -
Isethionate transport via ABC system (periplasm) | ATP [cytosol] + H2O [cytosol] + Isethionic acid [periplasm] => ADP [cytosol] + H+ [cytosol] + Isethionic acid [cytosol] + Phosphate [cytosol] | several | - | WP_015348861.1 and WP_015348863.1 and WP_015348864.1 | -
KDO(2)-lipid IV A transport via ABC system (periplasm) | ATP [cytosol] + H2O [cytosol] + KDO(2)-lipid IV(A) [cytosol] => ADP [cytosol] + H+ [cytosol] + Phosphate [cytosol] + KDO(2)-lipid IV(A) [periplasm] | several | - | WP_015346752.1 | -
L-alanyl-D-glutamate transport in via proton symport (periplasm) | L-alanine-D-glutamate [periplasm] + H+ [periplasm] => L-alanine-D-glutamate [cytosol] + H+ [cytosol] | several | - | WP_015348573.1 | -
L-cysteate transport via ABC system (periplasm) | ATP [cytosol] + H2O [cytosol] + L-Cysteate [periplasm] => ADP [cytosol] + H+ [cytosol] + Phosphate [cytosol] + L-Cysteate [cytosol] | several | - | WP_015348861.1 and WP_015348863.1 and WP_015348864.1 | -
Methanol reversible transport via diffusion (periplasm) | Methanol [periplasm] <=> Methanol [cytosol] | several | - | none (spontaneous) | -
Methanesulfonate transport via ABC system (periplasm) | ATP [cytosol] + H2O [cytosol] + Methanesulfonate [periplasm] => ADP [cytosol] + H+ [cytosol] + Methanesulfonate [cytosol] + Phosphate [cytosol] | several | - | WP_015348861.1 and WP_015348863.1 and WP_015348864.1 | -
Oxalate:Formate antiporter (periplasm) | Formate [cytosol] + Oxalate [periplasm] <=> Oxalate [cytosol] + Formate [periplasm] | several | - | - | -
Phosphatidate transport via ABC system (n-C12:0, periplasm) | ATP [cytosol] + H2O [cytosol] + 1,2-didodecanoyl-sn-glycerol 3-phosphate [cytosol] => ADP [cytosol] + H+ [cytosol] + Phosphate [cytosol] + 1,2-didodecanoyl-sn-glycerol 3-phosphate [periplasm] | several | - | WP_015346752.1 | -
Phosphatidate transport via ABC system (n-C14:0, periplasm) | ATP [cytosol] + H2O [cytosol] + 1,2-ditetradecanoyl-sn-glycerol 3-phosphate [cytosol] => ADP [cytosol] + H+ [cytosol] + Phosphate [cytosol] + 1,2-ditetradecanoyl-sn-glycerol 3-phosphate [periplasm] | several | - | WP_015346752.1 | -
Phosphatidate transport via ABC system (n-C14:1, periplasm) | ATP [cytosol] + H2O [cytosol] + 1,2-ditetradec-7-enoyl-sn-glycerol 3-phosphate [cytosol] => ADP [cytosol] + H+ [cytosol] + Phosphate [cytosol] + 1,2-ditetradec-7-enoyl-sn-glycerol 3-phosphate [periplasm] | several | - | WP_015346752.1 | -
Phosphatidate transport via ABC system (n-C16:0, periplasm) | ATP [cytosol] + H2O [cytosol] + 1,2-dihexadecanoyl-sn-glycerol 3-phosphate [cytosol] => ADP [cytosol] + H+ [cytosol] + Phosphate [cytosol] + 1,2-dihexadecanoyl-sn-glycerol 3-phosphate [periplasm] | several | - | WP_015346752.1 | -
Phosphatidate transport via ABC system (n-C16:1, periplasm) | ATP [cytosol] + H2O [cytosol] + 1,2-dihexadec-9-enoyl-sn-glycerol 3-phosphate [cytosol] => ADP [cytosol] + H+ [cytosol] + Phosphate [cytosol] + 1,2-dihexadec-9-enoyl-sn-glycerol 3-phosphate [periplasm] | several | - | WP_015346752.1 | -
Phosphatidate transport via ABC system (n-C18:0, periplasm) | ATP [cytosol] + H2O [cytosol] + 1,2-dioctadecanoyl-sn-glycerol 3-phosphate [cytosol] => ADP [cytosol] + H+ [cytosol] + Phosphate [cytosol] + 1,2-dioctadecanoyl-sn-glycerol 3-phosphate [periplasm] | several | - | WP_015346752.1 | -
Phosphatidate transport via ABC system (n-C18:1, periplasm) | ATP [cytosol] + H2O [cytosol] + 1,2-dioctadec-11-enoyl-sn-glycerol 3-phosphate [cytosol] => ADP [cytosol] + H+ [cytosol] + Phosphate [cytosol] + 1,2-dioctadec-11-enoyl-sn-glycerol 3-phosphate [periplasm] | several | - | WP_015346752.1 | -
Phenylacetic acid transport via sodium symport MSF | Sodium [periplasm] + Phenylacetic acid [periplasm] <=> Sodium [cytosol] + Phenylacetic acid [cytosol] | several | - | WP_015351997.1 | -
Phosphatidylethanolamine transport via ABC system (n-C12:0, periplasm) | ATP [cytosol] + H2O [cytosol] + Phosphatidylethanolamine (didodecanoyl, n-C12:0) [cytosol] => ADP [cytosol] + H+ [cytosol] + Phosphate [cytosol] + Phosphatidylethanolamine (didodecanoyl, n-C12:0) [periplasm] | several | - | WP_015346752.1 or WP_015350711.1 | -
Phosphatidylethanolamine transport via ABC system (n-C14:0, periplasm) | ATP [cytosol] + H2O [cytosol] + Phosphatidylethanolamine (ditetradecanoyl, n-C14:0) [cytosol] => ADP [cytosol] + H+ [cytosol] + Phosphate [cytosol] + Phosphatidylethanolamine (ditetradecanoyl, n-C14:0) [periplasm] | several | - | WP_015346752.1 | -
Phosphatidylethanolamine transport via ABC system (n-C14:1, periplasm) | ATP [cytosol] + H2O [cytosol] + Phosphatidylethanolamine (ditetradec-7-enoyl, n-C14:1) [cytosol] => ADP [cytosol] + H+ [cytosol] + Phosphate [cytosol] + Phosphatidylethanolamine (ditetradec-7-enoyl, n-C14:1) [periplasm] | several | - | WP_015346752.1 | -
Phosphatidylethanolamine transport via ABC system (n-C16:0, periplasm) | ATP [cytosol] + H2O [cytosol] + Phosphatidylethanolamine (dihexadecanoyl, n-C16:0) [cytosol] => ADP [cytosol] + H+ [cytosol] + Phosphate [cytosol] + Phosphatidylethanolamine (dihexadecanoyl, n-C16:0) [periplasm] | several | - | WP_015346752.1 or WP_015350711.1 | -
Phosphatidylethanolamine transport via ABC system (n-C16:1, periplasm) | ATP [cytosol] + H2O [cytosol] + Phosphatidylethanolamine (dihexadec-9enoyl, n-C16:1) [cytosol] => ADP [cytosol] + H+ [cytosol] + Phosphate [cytosol] + Phosphatidylethanolamine (dihexadec-9enoyl, n-C16:1) [periplasm] | several | - | WP_015346752.1 or WP_015350711.1 | -
Phosphatidylethanolamine transport via ABC system (n-C18:0, periplasm) | ATP [cytosol] + H2O [cytosol] + Phosphatidylethanolamine (dioctadecanoyl, n-C18:0) [cytosol] => ADP [cytosol] + H+ [cytosol] + Phosphate [cytosol] + Phosphatidylethanolamine (dioctadecanoyl, n-C18:0) [periplasm] | several | - | WP_015346752.1 or WP_015350711.1 | -
Phosphatidylethanolamine transport via ABC system (n-C18:1, periplasm) | ATP [cytosol] + H2O [cytosol] + Phosphatidylethanolamine (dioctadec-11-enoyl, n-C18:1) [cytosol] => ADP [cytosol] + H+ [cytosol] + Phosphate [cytosol] + Phosphatidylethanolamine (dioctadec-11-enoyl, n-C18:1) [periplasm] | several | - | WP_015346752.1 or WP_015350711.1 | -
Phosphatidylglycerol transport via ABC system (n-C12:0, periplasm) | ATP [cytosol] + H2O [cytosol] + Phosphatidylglycerol (didodecanoyl, n-C12:0) [cytosol] => ADP [cytosol] + H+ [cytosol] + Phosphate [cytosol] + Phosphatidylglycerol (didodecanoyl, n-C12:0) [periplasm] | several | - | WP_015346752.1 | -
Phosphatidylglycerol transport via ABC system (n-C14:0, periplasm) | ATP [cytosol] + H2O [cytosol] + Phosphatidylglycerol (ditetradecanoyl, n-C14:0) [cytosol] => ADP [cytosol] + H+ [cytosol] + Phosphate [cytosol] + Phosphatidylglycerol (ditetradecanoyl, n-C14:0) [periplasm] | several | - | WP_015346752.1 | -
Phosphatidylglycerol transport via ABC system (n-C14:1, periplasm) | ATP [cytosol] + H2O [cytosol] + Phosphatidylglycerol (ditetradec-7-enoyl, n-C14:1) [cytosol] => ADP [cytosol] + H+ [cytosol] + Phosphate [cytosol] + Phosphatidylglycerol (ditetradec-7-enoyl, n-C14:1) [periplasm] | several | - | WP_015346752.1 | -
Phosphatidylglycerol transport via ABC system (n-C16:0, periplasm) | ATP [cytosol] + H2O [cytosol] + Phosphatidylglycerol (dihexadecanoyl, n-C16:0) [cytosol] => ADP [cytosol] + H+ [cytosol] + Phosphate [cytosol] + Phosphatidylglycerol (dihexadecanoyl, n-C16:0) [periplasm] | several | - | WP_015346752.1 | -
Phosphatidylglycerol transport via ABC system (n-C16:1, periplasm) | ATP [cytosol] + H2O [cytosol] + Phosphatidylglycerol (dihexadec-9-enoyl, n-C16:1) [cytosol] => ADP [cytosol] + H+ [cytosol] + Phosphate [cytosol] + Phosphatidylglycerol (dihexadec-9-enoyl, n-C16:1) [periplasm] | several | - | WP_015346752.1 | -
Phosphatidylglycerol transport via ABC system (n-C18:0, periplasm) | ATP [cytosol] + H2O [cytosol] + Phosphatidylglycerol (dioctadecanoyl, n-C18:0) [cytosol] => ADP [cytosol] + H+ [cytosol] + Phosphate [cytosol] + Phosphatidylglycerol (dioctadecanoyl, n-C18:0) [periplasm] | several | - | WP_015346752.1 | -
Phosphatidylglycerol transport via ABC system (n-C18:1, periplasm) | ATP [cytosol] + H2O [cytosol] + Phosphatidylglycerol (dioctadec-11-enoyl, n-C18:1) [cytosol] => ADP [cytosol] + H+ [cytosol] + Phosphate [cytosol] + Phosphatidylglycerol (dioctadec-11-enoyl, n-C18:1) [periplasm] | several | - | WP_015346752.1 | -
Phosphatidylglycerophosphate transport via ABC system (n-C12:0, periplasm) | ATP [cytosol] + H2O [cytosol] + Phosphatidylglycerophosphate (didodecanoyl, n-C12:0) [cytosol] => ADP [cytosol] + H+ [cytosol] + Phosphate [cytosol] + Phosphatidylglycerophosphate (didodecanoyl, n-C12:0) [periplasm] | several | - | WP_015346752.1 or WP_015350711.1 | -
Phosphatidylglycerophosphate transport via ABC system (n-C14:0, periplasm) | ATP [cytosol] + H2O [cytosol] + Phosphatidylglycerophosphate (ditetradecanoyl, n-C14:0) [cytosol] => ADP [cytosol] + H+ [cytosol] + Phosphate [cytosol] + Phosphatidylglycerophosphate (ditetradecanoyl, n-C14:0) [periplasm] | several | - | WP_015346752.1 | -
Phosphatidylglycerophosphate transport via ABC system (n-C14:1, periplasm) | ATP [cytosol] + H2O [cytosol] + Phosphatidylglycerophosphate (ditetradec-7-enoyl, n-C14:1) [cytosol] => ADP [cytosol] + H+ [cytosol] + Phosphate [cytosol] + Phosphatidylglycerophosphate (ditetradec-7-enoyl, n-C14:1) [periplasm] | several | - | WP_015346752.1 | -
Phosphatidylglycerophosphate transport via ABC system (n-C16:0, periplasm) | ATP [cytosol] + H2O [cytosol] + Phosphatidylglycerophosphate (dihexadecanoyl, n-C16:0) [cytosol] => ADP [cytosol] + H+ [cytosol] + Phosphate [cytosol] + Phosphatidylglycerophosphate (dihexadecanoyl, n-C16:0) [periplasm] | several | - | WP_015346752.1 or WP_015350711.1 | -
Phosphatidylglycerophosphate transport via ABC system (n-C16:1, periplasm) | ATP [cytosol] + H2O [cytosol] + Phosphatidylglycerophosphate (dihexadec-9-enoyl, n-C16:1) [cytosol] => ADP [cytosol] + H+ [cytosol] + Phosphate [cytosol] + Phosphatidylglycerophosphate (dihexadec-9-enoyl, n-C16:1) [periplasm] | several | - | WP_015346752.1 or WP_015350711.1 | -
Phosphatidylglycerophosphate transport via ABC system (n-C18:0, periplasm) | ATP [cytosol] + H2O [cytosol] + Phosphatidylglycerophosphate (dioctadecanoyl, n-C18:0) [cytosol] => ADP [cytosol] + H+ [cytosol] + Phosphate [cytosol] + Phosphatidylglycerophosphate (dioctadecanoyl, n-C18:0) [periplasm] | several | - | WP_015346752.1 or WP_015350711.1 | -
Phosphatidylglycerophosphate transport via ABC system (n-C18:1, periplasm) | ATP [cytosol] + H2O [cytosol] + Phosphatidylglycerophosphate (dioctadec-11-enoyl, n-C18:1) [cytosol] => ADP [cytosol] + H+ [cytosol] + Phosphate [cytosol] + Phosphatidylglycerophosphate (dioctadec-11-enoyl, n-C18:1) [periplasm] | several | - | WP_015346752.1 or WP_015350711.1 | -
L-phenylalanine reversible transport via proton symport (periplasm) | H+ [periplasm] + L-Phenylalanine [periplasm] <=> H+ [cytosol] + L-Phenylalanine [cytosol] | several | - | WP_044280913.1 | -
Inorganic diphosphatase (one proton translocation) (periplasm) | H2O [cytosol] + Diphosphate [cytosol] => 2 Phosphate [cytosol] + H+ [periplasm] | several | 3.6.1.1 | WP_015348104.1 | -
Na+/Propionate symporter (periplasm) | Sodium [periplasm] + Propionate (n-C3:0) [periplasm] => Sodium [cytosol] + Propionate (n-C3:0) [cytosol] | several | - | - | -
Putrescine transport via ABC system (periplasm) | ATP [cytosol] + H2O [cytosol] + Putrescine [periplasm] => ADP [cytosol] + H+ [cytosol] + Phosphate [cytosol] + Putrescine [cytosol] | several | 3.6.3.31 | WP_015353242.1 | -
D-ribose transport via ABC system (periplasm) | ATP [cytosol] + H2O [cytosol] + D-Ribose [periplasm] => ADP [cytosol] + H+ [cytosol] + Phosphate [cytosol] + D-Ribose [cytosol] | several | 3.6.3.17 | WP_015351830.1 | -
Salmochelin S4 transport via ABC system periplasm | ATP [cytosol] + H2O [cytosol] + Salmochelin-S4 [cytosol] => ADP [cytosol] + H+ [cytosol] + Phosphate [cytosol] + Salmochelin-S4 [periplasm] | several | - | - | -
Sulfite transport via ABC system (periplasm) | ATP [cytosol] + H2O [cytosol] + Sulfite [periplasm] => ADP [cytosol] + H+ [cytosol] + Phosphate [cytosol] + Sulfite [cytosol] | several | - | WP_015350809.1 and WP_015350810.1 and WP_015350811.1 and WP_015350812.1 | -
Spermidine transport out via proton antiport (periplasm) | Spermidine [cytosol] + H+ [periplasm] => H+ [cytosol] + Spermidine [periplasm] | several | - | WP_015345944.1 or (WP_015345944.1 and WP_015349829.1) | -
Sulfoacetate transport via ABC system (periplasm) | ATP [cytosol] + H2O [cytosol] + Sulfoacetate [periplasm] => ADP [cytosol] + H+ [cytosol] + Phosphate [cytosol] + Sulfoacetate [cytosol] | several | - | WP_015348861.1 and WP_015348863.1 and WP_015348864.1 | -
D Tartrate facilitated transport periplasm | D-tartrate [periplasm] <=> D-tartrate [cytosol] | several | - | - | -
Taurine transport via ABC system (periplasm) | ATP [cytosol] + H2O [cytosol] + Taurine [periplasm] => ADP [cytosol] + H+ [cytosol] + Phosphate [cytosol] + Taurine [cytosol] | several | 3.6.3.36 | WP_015348861.1 and WP_015348863.1 and WP_015348864.1 | -
Thymidine transport in via proton symport (periplasm) | H+ [periplasm] + Thymidine [periplasm] <=> H+ [cytosol] + Thymidine [cytosol] | several | - | - | -
L-tyrosine reversible transport via proton symport (periplasm) | H+ [periplasm] + L-Tyrosine [periplasm] <=> H+ [cytosol] + L-Tyrosine [cytosol] | several | - | WP_044280913.1 | -
Uridine transport in via proton symport (periplasm) | H+ [periplasm] + Uridine [periplasm] <=> H+ [cytosol] + Uridine [cytosol] | several | - | - | -
L-arabinose transport via proton symport (periplasm) | L-Arabinose [periplasm] + H+ [periplasm] <=> L-Arabinose [cytosol] + H+ [cytosol] | several | - | - | -
L-arabinose transport via proton antiport (periplasm) | L-Arabinose [cytosol] + H+ [periplasm] => H+ [cytosol] + L-Arabinose [periplasm] | several | - | WP_015348255.1 or WP_015349874.1 | -
Cadmium (Cd+2) transport out via proton antiport (periplasm) | Cadmium [cytosol] + H+ [periplasm] + Potassium [periplasm] => H+ [cytosol] + Potassium [cytosol] + Cadmium [periplasm] | several | - | (WP_015347453.1 and WP_015347454.1 and WP_015347455.1 and WP_015350102.1) or (WP_015350102.1 and WP_015350437.1 and WP_015350438.1 and WP_015350439.1) | -
Ammonium transport out via K+ antiport (periplasm) | Potassium [cytosol] + Ammonium [periplasm] => Ammonium [cytosol] + Potassium [periplasm] | several | - | WP_015352268.1 | -
Cobalt transport out via proton antiporter (periplasm) | Co2+ [cytosol] + H+ [periplasm] + Potassium [periplasm] => H+ [cytosol] + Potassium [cytosol] + Co2+ [periplasm] | several | - | (WP_015347453.1 and WP_015347454.1 and WP_015347455.1 and WP_015350102.1) or (WP_015350102.1 and WP_015350437.1 and WP_015350438.1 and WP_015350439.1) | -
Iron(II) transport out via antiport (periplasm) | Fe2+ [cytosol] + H+ [periplasm] + Potassium [periplasm] => H+ [cytosol] + Potassium [cytosol] + Fe2+ [periplasm] | several | - | (WP_015347453.1 and WP_015347454.1 and WP_015347455.1 and WP_015350102.1) or (WP_015350102.1 and WP_015350437.1 and WP_015350438.1 and WP_015350439.1) | -
Iron (II) transport via ABC system (GTP) (periplasm) | GTP [cytosol] + H2O [cytosol] + Fe2+ [periplasm] => Fe2+ [cytosol] + GDP [cytosol] + H+ [cytosol] + Phosphate [cytosol] | several | - | WP_015349734.1 | -
Nickel transport out via antiport (periplasm) | Nickel [cytosol] + H+ [periplasm] + Potassium [periplasm] => H+ [cytosol] + Potassium [cytosol] + Nickel [periplasm] | several | - | (WP_015347453.1 and WP_015347454.1 and WP_015347455.1 and WP_015350102.1) or (WP_015350102.1 and WP_015350437.1 and WP_015350438.1 and WP_015350439.1) | -
Zinc transport out via antiport (periplasm) | Zinc [cytosol] + H+ [periplasm] + Potassium [periplasm] => H+ [cytosol] + Potassium [cytosol] + Zinc [periplasm] | several | - | (WP_015347453.1 and WP_015347454.1 and WP_015347455.1 and WP_015350102.1) or (WP_015350102.1 and WP_015350437.1 and WP_015350438.1 and WP_015350439.1) | -
L-cysteine uptake via ABC system (periplasm) | ATP [cytosol] + H2O [cytosol] + L-Cysteine [periplasm] => ADP [cytosol] + L-Cysteine [cytosol] + H+ [cytosol] + Phosphate [cytosol] | several | 3.6.3.21 | - | -
L-cysteine export via facilitated transport | L-Cysteine [cytosol] => L-Cysteine [periplasm] | several | - | WP_015347387.1 or WP_015350154.1 | -
Indole transport via proton symport, irreversible (periplasm) | H+ [cytosol] + Indole [cytosol] => H+ [periplasm] + Indole [periplasm] | several | - | WP_015351057.1 or WP_086009902.1 or (WP_015347576.1 and WP_015353426.1) or (WP_015347636.1 and WP_015353426.1) | -
Indole transport via proton symport, reversible (periplasm) | H+ [periplasm] + Indole [periplasm] <=> H+ [cytosol] + Indole [cytosol] | several | - | - | -
Lactose transport via proton aniport (periplasm) | Lactose [cytosol] + H+ [periplasm] => H+ [cytosol] + Lactose [periplasm] | several | - | WP_015348255.1 or WP_015349874.1 | -
Lactose transport via proton symport (periplasm) | H+ [periplasm] + Lactose [periplasm] <=> H+ [cytosol] + Lactose [cytosol] | several | - | - | -
L-lysine transport via ABC system (periplasm) | ATP [cytosol] + H2O [cytosol] + L-Lysine [periplasm] => ADP [cytosol] + H+ [cytosol] + L-Lysine [cytosol] + Phosphate [cytosol] | several | 3.6.3.21 | WP_015347282.1 and WP_044279327.1 | -
L-lysine transport out via proton antiport (cytoplasm to periplasm) | L-Lysine [cytosol] + H+ [periplasm] => H+ [cytosol] + L-Lysine [periplasm] | several | - | WP_015351087.1 | -

Genes: WP_084668364.1, WP_015346296.1, WP_015352663.1, WP_015352664.1, WP_015352771.1, WP_015351997.1, WP_015348255.1, WP_015349874.1, WP_015347282.1, WP_044279327.1, WP_015346536.1, WP_015349638.1, WP_015348206.1, WP_015348370.1, WP_015348861.1, WP_015348863.1, WP_015348864.1, WP_015349610.1, WP_015352640.1, WP_015347453.1, WP_015347454.1, WP_015347455.1, WP_015350102.1, WP_015350437.1, WP_015350438.1, WP_015350439.1, WP_015350809.1, WP_015350810.1, WP_015350811.1, WP_015350812.1, WP_015347387.1, WP_015350154.1, WP_015351546.1, WP_015349734.1, WP_084668139.1, WP_015351873.1, WP_015351088.1, WP_015351057.1, WP_086009902.1, WP_015347576.1, WP_015353426.1, WP_015347636.1, WP_015352295.1, WP_015346752.1, WP_015348573.1, WP_015351087.1, WP_015352268.1, WP_015350711.1, WP_044280913.1, WP_015348104.1, WP_015353242.1, WP_015351830.1, WP_015345944.1, WP_015349829.1